# Phosphonate and phosphinate metabolism - Clostridium asparagiforme
KEGG pathway casp00440
Organism: Clostridium asparagiforme (Prokaryotes > Bacteria > Clostridia > Enterocloster)
Genes are placed on KEGG's reference pathway by orthology. The organism may not use every step.
Class: Metabolism > Metabolism of other amino acids

Reactions:
- Phosphonoacetaldehyde => Acetaldehyde. Phosphonoacetaldehyde + H2O <=> Acetaldehyde + Orthophosphate (R00747, EC 3.11.1.1). Catalysed by phosphonoacetaldehyde hydrolase: NQ535_20810.
- 2-Aminoethylphosphonate => Phosphonoacetaldehyde. 2-Aminoethylphosphonate + Pyruvate <=> Phosphonoacetaldehyde + L-Alanine (R04152, EC 2.6.1.37). Catalysed by 2-aminoethylphosphonate-pyruvate transaminase: phnW (NQ535_20815).
- 2-Aminoethylphosphonate => 2-Acetamidoethylphosphonate. Acetyl-CoA + 2-Aminoethylphosphonate <=> 2-Acetamidoethylphosphonate + CoA (R11479, EC 2.3.1.280). Catalysed by (aminoalkyl)phosphonate N-acetyltransferase / [protein]-L-lysine N-acetyltransferase: NQ535_09235.
